Spliceosome - Benincasa hispida (wax gourd)
KEGG pathway bhj03040
Organism: Benincasa hispida (wax gourd) (Eukaryotes > Plants > Eudicots > Cucumber family)
Projected from a reference pathway through KEGG orthologs, so not all of it need apply to this organism.
Class: Genetic Information Processing > Transcription

[Genes]
- 120074807: U1 spliceosomal RNA [K14276]
- 120072404: U1 spliceosomal RNA [K14276]
- 120072376: U1 spliceosomal RNA [K14276]
- 120072405: U1 spliceosomal RNA [K14276]
- 120072388: U1 spliceosomal RNA [K14276]
- 120089535: U1 spliceosomal RNA [K14276]
- 120074796: U1 spliceosomal RNA [K14276]
- 120072400: U1 spliceosomal RNA [K14276]
- 120084294: U2 spliceosomal RNA [K14277]
- 120087389: U2 spliceosomal RNA [K14277]
- 120087377: U2 spliceosomal RNA [K14277]
- 120092244: U2 spliceosomal RNA [K14277]
- 120092267: U2 spliceosomal RNA [K14277]
- 120080648: U2 spliceosomal RNA [K14277]
- 120069582: U2 spliceosomal RNA [K14277]
- 120087400: U2 spliceosomal RNA [K14277]
- 120076939: U4 spliceosomal RNA [K14278]
- 120069864: U4 spliceosomal RNA [K14278]
- 120070428: U4 spliceosomal RNA [K14278]
- 120078915: U4 spliceosomal RNA [K14278]
- 120082288: U5 spliceosomal RNA [K14279]
- 120072416: U5 spliceosomal RNA [K14279]
- 120070439: U5 spliceosomal RNA [K14279]
- 120074842: U6 spliceosomal RNA [K14280]
- 120074841: U6 spliceosomal RNA [K14280]
- 120070445: U6 spliceosomal RNA [K14280]
- 120084325: U6 spliceosomal RNA [K14280]
- 120074843: U6 spliceosomal RNA [K14280]
- 120092292: U6 spliceosomal RNA [K14280]
- 120085947: DEAD-box ATP-dependent RNA helicase 42 [K12811; EC 5.6.2.7]
- 120075711: DEAD-box ATP-dependent RNA helicase 15 [K12812; EC 5.6.2.7]
- 120071440: pre-mRNA-splicing factor ATP-dependent RNA helicase DEAH1 [K12813; EC 5.6.2.6]
- EMB3011 (120085339): pre-mRNA-splicing factor ATP-dependent RNA helicase DEAH7 [K12815; EC 5.6.2.6]
- 120082206: pre-mRNA-processing factor 17 isoform X1 [K12816]
- 120085642: pre-mRNA-splicing factor 18 [K12817]
- 120091013: pre-mRNA-splicing factor ATP-dependent RNA helicase DEAH10 isoform X1 [K12818; EC 5.6.2.6]
- 120091582: ATP-dependent RNA helicase DEAH12, chloroplastic-like [K12818; EC 5.6.2.6]
- 120080003: probable pre-mRNA-splicing factor ATP-dependent RNA helicase DEAH5 [K12818; EC 5.6.2.6]
- 120075294: probable pre-mRNA-splicing factor ATP-dependent RNA helicase DEAH4 isoform X1 [K12818; EC 5.6.2.6]
- 120092213: pre-mRNA-splicing factor SLU7 [K12819]
- 120086761: probable pre-mRNA-splicing factor ATP-dependent RNA helicase DEAH2 isoform X1 [K12820; EC 5.6.2.6]
- SMB (120073715): small nuclear ribonucleoprotein-associated protein B'-like [K11086]
- 120085011: small nuclear ribonucleoprotein SmD1b isoform X1 [K11087]
- 120085204: small nuclear ribonucleoprotein SmD1b isoform X1 [K11087]
- 120069301: small nuclear ribonucleoprotein Sm D2-like [K11096]
- 120084432: small nuclear ribonucleoprotein SmD3a-like [K11088]
- 120072261: small nuclear ribonucleoprotein E-like isoform X1 [K11097]
- 120085143: small nuclear ribonucleoprotein E-like [K11097]
- RUXF (120085368): probable small nuclear ribonucleoprotein F [K11098]
- 120072807: probable small nuclear ribonucleoprotein G [K11099]
- U1-70K (120073005): U1 small nuclear ribonucleoprotein 70 kDa [K11093]
- U1A (120092211): U1 small nuclear ribonucleoprotein A [K11091]
- 120087120: U1 small nuclear ribonucleoprotein C isoform X1 [K11095]
- 120091408: pre-mRNA-processing protein 40A-like isoform X1 [K12821]
- PRP40A (120085470): pre-mRNA-processing protein 40A [K12821]
- 120082198: RNA-binding protein 25 isoform X1 [K12822]
- RH20 (120090393): DEAD-box ATP-dependent RNA helicase 20 [K12823; EC 5.6.2.7]
- 120070380: LOW QUALITY PROTEIN: DEAD-box ATP-dependent RNA helicase 46-like [K12823; EC 5.6.2.7]
- 120071135: DEAD-box ATP-dependent RNA helicase 20-like isoform X1 [K12823; EC 5.6.2.7]
- 120074659: LOW QUALITY PROTEIN: DEAD-box ATP-dependent RNA helicase 46-like [K12823; EC 5.6.2.7]
- 120089991: DEAD-box ATP-dependent RNA helicase 46 [K12823; EC 5.6.2.7]
- PRP40C (120087287): pre-mRNA-processing protein 40C [K12824]
- TAF15B (120082832): transcription initiation factor TFIID subunit 15b [K13098]
- U2A' (120092912): U2 small nuclear ribonucleoprotein A' [K11092]
- 120082454: U2 small nuclear ribonucleoprotein B'' 2 [K11094]
- 120067203: probable splicing factor 3A subunit 1 [K12825]
- 120075426: probable splicing factor 3A subunit 1 [K12825]
- 120091860: splicing factor 3A subunit 2 [K12826]
- ATO (120067737): splicing factor SF3a60 homolog [K12827]
- 120069583: splicing factor 3B subunit 1 [K12828]
- 120080264: splicing factor 3B subunit 2 [K12829]
- 120091066: splicing factor 3B subunit 3 isoform X1 [K12830]
- SAP130B (120081309): spliceosome-associated protein 130 A [K12830]
- 120079838: RNA-binding protein 7-like isoform X1 [K12831]
- 120080025: RNA-binding protein 7-like [K12831]
- EMB2444 (120070289): splicing factor 3B subunit 4 [K12831]
- 120081761: uncharacterized protein At4g14342 isoform X1 [K12832]
- 120070309: uncharacterized protein At4g14342-like [K12832]
- 120089468: splicing factor 3B subunit 6-like protein [K12833]
- 120083691: PHD finger-like domain-containing protein 5A [K12834]
- 120090972: DEAD-box ATP-dependent RNA helicase 24 [K12835; EC 5.6.2.7]
- 120083027: splicing factor U2af small subunit B-like [K12836]
- 120073813: splicing factor U2af small subunit B-like [K12836]
- 120087224: splicing factor U2af small subunit B-like [K12836]
- 120092667: splicing factor U2af large subunit B [K12837]
- 120075300: splicing factor U2af large subunit A isoform X1 [K12837]
- 120068948: survival of motor neuron-related-splicing factor 30 [K12839]
- DRT111 (120073350): DNA-damage-repair/toleration protein DRT111, chloroplastic [K12840]
- 120075348: protein RRC1-like isoform X1 [K12842]
- LSM2 (120087205): sm-like protein LSM2 [K12621]
- LSM3A (120076562): sm-like protein LSM3A [K12622]
- SAD1 (120077857): sm-like protein LSM5 [K12624]
- 120069507: sm-like protein LSM36B [K12625]
- EMB2816 (120090144): sm-like protein LSM7 [K12626]
- LSM8 (120082571): sm-like protein LSM8 isoform X1 [K12627]
- 120082096: protein RDM16 isoform X1 [K12843]
- LIS (120075847): U4/U6 small nuclear ribonucleoprotein PRP4-like protein [K12662]
- 120080818: peptidyl-prolyl cis-trans isomerase CYP22 [K09567; EC 5.2.1.8]
- EMB1220 (120081469): U4/U6 small nuclear ribonucleoprotein Prp31 homolog isoform X1 [K12844]
- 120079549: NHP2-like protein 1 [K12845]
- 120071542: NHP2-like protein 1 [K12845]
- 120071982: U4/U6.U5 small nuclear ribonucleoprotein 27 kDa protein [K12846]
- 120082914: U4/U6.U5 tri-snRNP-associated protein 2-like isoform X1 [K12847]
- DOT2 (120079740): SART-1 family protein DOT2 [K11984]
- 120079383: zinc finger matrin-type protein 2 [K12848]
- 120080393: pre-mRNA-splicing factor 38 [K12849]
- ATSRL1 (120067701): pre-mRNA splicing factor SR-like 1 isoform X1 [K12850]
- 120079749: 110 kDa U5 small nuclear ribonucleoprotein component CLO [K12852]
- 120085480: LOW QUALITY PROTEIN: DExH-box ATP-dependent RNA helicase DExH12-like [K12854; EC 5.6.2.6]
- 120075211: DExH-box ATP-dependent RNA helicase DExH12-like [K12854; EC 5.6.2.6]
- EMB2770 (120092889): protein STABILIZED1 [K12855]
- 120085181: pre-mRNA-processing-splicing factor 8A [K12856]
- 120070106: U5 small nuclear ribonucleoprotein 40 kDa protein [K12857]
- 120074462: DEAD-box ATP-dependent RNA helicase 21 [K12858; EC 5.6.2.7]
- 120081492: thioredoxin-like protein YLS8 isoform X1 [K12859]
- 120089466: thioredoxin-like protein YLS8 [K12859]
- MAC3B (120081022): pre-mRNA-processing factor 19 [K10599; EC 2.3.2.27]
- CDC5 (120069406): cell division cycle 5-like protein isoform X1 [K12860]
- MOS4 (120082466): pre-mRNA-splicing factor SPF27 homolog [K12861]
- PRL1 (120067039): protein pleiotropic regulatory locus 1 [K12862]
- EMB2769 (120091755): protein CWC15 homolog [K12863]
- 120073122: beta-catenin-like protein 1 [K12864]
- 120067078: stromal 70 kDa heat shock-related protein, chloroplastic [K03283]
- 120079676: heat shock cognate 70 kDa protein [K03283]
- 120079730: heat shock cognate 70 kDa protein 2-like [K03283]
- 120080398: heat shock 70 kDa protein [K03283]
- 120072752: heat shock cognate 70 kDa protein 2 [K03283]
- 120085375: stromal 70 kDa heat shock-related protein, chloroplastic-like [K03283]
- 120092051: uncharacterized protein LOC120092051 isoform X1 [K12865]
- 120079807: SNW/SKI-interacting protein-like [K06063]
- 120069706: SNW/SKI-interacting protein A-like [K06063]
- 120073284: pre-mRNA-splicing factor SYF1 [K12867]
- 120087927: pre-mRNA-splicing factor syf2 [K12868]
- 120082858: crooked neck-like protein 1 [K12869]
- 120091976: pre-mRNA-splicing factor ISY1 homolog [K12870]
- 120089988: peptidyl-prolyl cis-trans isomerase CYP18-2 [K12733; EC 5.2.1.8]
- 120082874: coiled-coil domain-containing protein 12 [K12871]
- 120079939: zinc finger CCCH domain-containing protein 40-like [K12872]
- 120083359: protein BUD31 homolog 1-like [K12873]
- 120072589: protein BUD31 homolog 2 [K12873]
- EMB2765 (120080920): RNA helicase aquarius [K12874]
- 120081296: apoptotic chromatin condensation inducer in the nucleus [K12875]
- EIF4A-III (120091195): eukaryotic initiation factor 4A-3 [K13025; EC 5.6.2.7]
- Y14 (120071891): RNA-binding protein Y14A [K12876]
- MAGO (120073274): protein mago nashi homolog [K12877]
- THO1 (120081427): THO complex subunit 1 isoform X1 [K12878]
- THO2 (120093019): THO complex subunit 2 [K12879]
- TEX1 (120091264): THO complex subunit 3 [K12880]
- 120083559: THO complex subunit 4A-like [K12881]
- 120085013: THO complex subunit 4D-like [K12881]
- 120088647: THO complex subunit 4A-like [K12881]
- ABH1 (120070663): nuclear cap-binding protein subunit 1 [K12882]
- CBP20 (120087596): nuclear cap-binding protein subunit 2 [K12883]
- 120091122: UBP1-associated protein 2C-like [K12741]
- 120092081: UBP1-associated protein 2C-like [K12741]
- 120070907: glycine-rich RNA-binding protein 3, mitochondrial-like [K12741]
- 120083577: glycine-rich RNA-binding protein 3, mitochondrial-like [K12741]
- 120084714: UBP1-associated protein 2B-like isoform X1 [K12741]
- 120084852: UBP1-associated protein 2C-like [K12741]
- 120086778: heterogeneous nuclear ribonucleoprotein 1 [K12741]
- 120086834: UBP1-associated protein 2C-like [K12741]
- 120088065: UBP1-associated protein 2A-like [K12741]
- 120093014: serine/arginine-rich splicing factor SR34A [K12890]
- 120071468: serine/arginine-rich splicing factor SR30-like [K12890]
- SR34 (120086277): serine/arginine-rich-splicing factor SR34-like isoform X1 [K12890]
- 120075021: serine/arginine-rich splicing factor SC35-like [K12891]
- SC35 (120077975): serine/arginine-rich splicing factor SC35 [K12891]
- 120091117: serine/arginine-rich splicing factor RS40-like isoform X1 [K12893]
- 120091118: serine/arginine-rich splicing factor RS40-like isoform X1 [K12893]
- RS31 (120082264): serine/arginine-rich splicing factor RS31 isoform X1 [K12893]
- 120081629: serine/arginine-rich splicing factor RSZ21 [K12896]
- 120081827: serine/arginine-rich splicing factor RS2Z32-like isoform X1 [K12896]
- 120073250: serine/arginine-rich splicing factor SR45a [K12897]
- 120091568: serine/arginine-rich SC35-like splicing factor SCL33 [K12900]
- SCL30 (120081445): serine/arginine-rich SC35-like splicing factor SCL30 isoform X1 [K12900]
- SCL28 (120070396): serine/arginine-rich SC35-like splicing factor SCL28 [K12900]
- 120071385: serine/arginine-rich SC35-like splicing factor SCL30A isoform X1 [K12900]
